MapMan bin: Protein translocation > nucleus > nucleocytoplasmic transport > cargo receptor activities > export karyopherin (XPO3/XPOT)
Species: Cardamine hirsuta
Database: MapMan bin assignment (PLAZA 5.0)
Identifier: 23.5.1.2.11
Parent bin: Protein translocation > nucleus > nucleocytoplasmic transport > cargo receptor activities

Genes assigned to this bin (1):
- CARHR065500
